# Cell wall organisation > cutin and suberin > cuticular lipid formation > alkane-forming pathway > CER1-CER3 alkane-forming complex

Organism: Acer truncatum
Source: MapMan bin assignment (PLAZA 5.0)

Cell wall organisation > cutin and suberin > cuticular lipid formation > alkane-forming pathway > CER1-CER3 alkane-forming complex > aldehyde decarbonylase component CER1 (6):
Atru.chr2.2131, Atru.chr5.25, Atru.chr5.26, Atru.chr5.30, Atru.chr5.53, Atru.chr5.56

Cell wall organisation > cutin and suberin > cuticular lipid formation > alkane-forming pathway > CER1-CER3 alkane-forming complex > aldehyde-generating component CER3 (1):
Atru.chr7.476

Cell wall organisation > cutin and suberin > cuticular lipid formation > alkane-forming pathway > CER1-CER3 alkane-forming complex > electron supply module (9):
- Atru.chr11.1601
- Atru.chr12.2330
- Atru.chr13.801
- Atru.chr2.1564
- Atru.chr3.2915
- Atru.chr3.2971
- Atru.chr5.2120
- Atru.chr5.736
- Atru.chr5.737

Identifier: 21.9.1.7.1
Parent bin: Cell wall organisation > cutin and suberin > cuticular lipid formation > alkane-forming pathway
Child terms with annotated genes: Cell wall organisation > cutin and suberin > cuticular lipid formation > alkane-forming pathway > CER1-CER3 alkane-forming complex > aldehyde decarbonylase component CER1 (6); Cell wall organisation > cutin and suberin > cuticular lipid formation > alkane-forming pathway > CER1-CER3 alkane-forming complex > aldehyde-generating component CER3 (1); Cell wall organisation > cutin and suberin > cuticular lipid formation > alkane-forming pathway > CER1-CER3 alkane-forming complex > electron supply module (9)
